A KEGG organism pathway
Organism: Planococcus kocurii (Prokaryotes > Bacteria > Bacilli > Planococcus)
Projected from a reference pathway through KEGG orthologs, so not all of it need apply to this organism.

## Reaction sequence 1
1. D-Fructose 6-phosphate + D-Glyceraldehyde 3-phosphate <=> D-Erythrose 4-phosphate + D-Xylulose 5-phosphate (R01067, EC 2.2.1.1). Catalysed by transketolase: AUO94_06525.
2. D-Erythrose 4-phosphate + D-Fructose 6-phosphate <=> Sedoheptulose 7-phosphate + D-Glyceraldehyde 3-phosphate. Sedoheptulose 7-phosphate + D-Glyceraldehyde 3-phosphate <=> D-Erythrose 4-phosphate + D-Fructose 6-phosphate (R08575, EC 2.2.1.2). Catalysed by transaldolase: AUO94_03540.
3. Sedoheptulose 7-phosphate + D-Glyceraldehyde 3-phosphate <=> D-Ribose 5-phosphate + D-Xylulose 5-phosphate (R01641, EC 2.2.1.1). Catalysed by transketolase: AUO94_06525.
4. D-Xylulose 5-phosphate <=> D-Ribulose 5-phosphate. D-Ribulose 5-phosphate <=> D-Xylulose 5-phosphate (R01529, EC 5.1.3.1). Catalysed by ribulose-phosphate 3-epimerase: AUO94_06050.
5. D-Ribulose 5-phosphate <=> D-Ribose 5-phosphate. D-Ribose 5-phosphate <=> D-Ribulose 5-phosphate (R01056, EC 5.3.1.6). Catalysed by ribose 5-phosphate isomerase B: AUO94_03590.

## Reaction sequence 2 (genes listed for only part of it)
1. beta-D-Glucose 6-phosphate => D-Glucono-1,5-lactone 6-phosphate. Reaction R02736 or R10907. No gene is listed for this step.
2. D-Glucono-1,5-lactone 6-phosphate => 6-Phospho-D-gluconate. D-Glucono-1,5-lactone 6-phosphate + H2O <=> 6-Phospho-D-gluconate (R02035, EC 3.1.1.31). Catalysed by 6-phosphogluconolactonase: AUO94_15395.
3. 6-Phospho-D-gluconate => D-Ribulose 5-phosphate. 6-Phospho-D-gluconate + NADP+ <=> D-Ribulose 5-phosphate + CO2 + NADPH + H+ (R01528, EC 1.1.1.44). Catalysed by 6-phosphogluconate dehydrogenase: AUO94_01015. Alternatively: 6-Phospho-D-gluconate + NAD+ <=> D-Ribulose 5-phosphate + CO2 + NADH + H+ (R10221, EC 1.1.1.343). Catalysed by 6-phosphogluconate dehydrogenase: AUO94_01015.
4. D-Ribulose 5-phosphate <=> D-Xylulose 5-phosphate. Reaction R01529 (AUO94_06050), as in step 4 of reaction sequence 1.
5. From the product of step 3: D-Ribulose 5-phosphate <=> D-Ribose 5-phosphate. Reaction R01056 (AUO94_03590), as in step 5 of reaction sequence 1.
6. D-Ribose 5-phosphate + D-Xylulose 5-phosphate <=> Sedoheptulose 7-phosphate + D-Glyceraldehyde 3-phosphate. Reaction R01641 (AUO94_06525), as in step 3 of reaction sequence 1.
7. Sedoheptulose 7-phosphate + D-Glyceraldehyde 3-phosphate <=> D-Erythrose 4-phosphate + D-Fructose 6-phosphate. Reaction R08575 (AUO94_03540), as in step 2 of reaction sequence 1.
8. D-Erythrose 4-phosphate + D-Xylulose 5-phosphate <=> D-Fructose 6-phosphate + D-Glyceraldehyde 3-phosphate. Reaction R01067 (AUO94_06525), as in step 1 of reaction sequence 1.
9. D-Fructose 6-phosphate <=> alpha-D-Glucose 6-phosphate. alpha-D-Glucose 6-phosphate <=> D-Fructose 6-phosphate (R13199, EC 5.3.1.9). Catalysed by glucose-6-phosphate isomerase: AUO94_12720.
10. alpha-D-Glucose 6-phosphate <=> beta-D-Glucose 6-phosphate (R02739, EC 5.3.1.9). Catalysed by glucose-6-phosphate isomerase: AUO94_12720.

## Reaction sequence 3 (genes listed for only part of it)
1. D-Ribulose 5-phosphate + Formaldehyde <=> D-arabino-Hex-3-ulose 6-phosphate. Reaction R05338. No gene is listed for this step.
2. D-arabino-Hex-3-ulose 6-phosphate <=> D-Fructose 6-phosphate. Reaction R05339. No gene is listed for this step.
3. D-Fructose 6-phosphate => D-Fructose 1,6-bisphosphate. ATP + D-Fructose 6-phosphate <=> ADP + D-Fructose 1,6-bisphosphate (R00756, EC 2.7.1.11). Catalysed by 6-phosphofructokinase 1: AUO94_10535.
4. D-Fructose 1,6-bisphosphate <=> D-Glyceraldehyde 3-phosphate. D-Fructose 1,6-bisphosphate <=> Glycerone phosphate + D-Glyceraldehyde 3-phosphate (R01068, EC 4.1.2.13). Catalysed by fructose-bisphosphate aldolase, class I: AUO94_13035; fructose-bisphosphate aldolase, class II: AUO94_03535.

## Further reactions
* D-Ribose 5-phosphate <=> 5-Phospho-alpha-D-ribose 1-diphosphate. ATP + D-Ribose 5-phosphate <=> AMP + 5-Phospho-alpha-D-ribose 1-diphosphate (R01049, EC 2.7.6.1). Catalysed by ribose-phosphate pyrophosphokinase: AUO94_16820, AUO94_01505.
* D-Fructose 1,6-bisphosphate => D-Fructose 6-phosphate. D-Fructose 1,6-bisphosphate + H2O <=> D-Fructose 6-phosphate + Orthophosphate (R00762, EC 3.1.3.11). Catalysed by fructose-1,6-bisphosphatase II: glpX (AUO94_03550); fructose-1,6-bisphosphatase III: AUO94_09045.
* alpha-D-Glucose 6-phosphate <=> beta-D-Fructose 6-phosphate (R02740, EC 5.3.1.9). Catalysed by glucose-6-phosphate isomerase: AUO94_12720.
* D-Gluconic acid => 6-Phospho-D-gluconate. ATP + D-Gluconic acid <=> ADP + 6-Phospho-D-gluconate (R01737, EC 2.7.1.12). Catalysed by gluconokinase: AUO94_01025.
* D-Gluconic acid => 2-Keto-D-gluconic acid. D-Gluconic acid + FAD <=> 2-Keto-D-gluconic acid + FADH2 (R01741, EC 1.1.99.3). Catalysed by gluconate 2-dehydrogenase alpha chain: AUO94_15075; gluconate 2-dehydrogenase gamma chain: AUO94_15080.
* D-Ribose <=> D-Ribose 5-phosphate. ATP + D-Ribose <=> ADP + D-Ribose 5-phosphate (R01051, EC 2.7.1.15). Catalysed by ribokinase: AUO94_02730.
* alpha-D-Ribose 1-phosphate <=> D-Ribose 5-phosphate (R01057, EC 5.4.2.2, 5.4.2.7). Catalysed by phosphoglucomutase: AUO94_12000; phosphopentomutase: AUO94_06585.
* 2-Deoxy-D-ribose 1-phosphate <=> 2-Deoxy-D-ribose 5-phosphate (R02749, EC 5.4.2.7). Catalysed by phosphopentomutase: AUO94_06585.
* 2-Deoxy-D-ribose 5-phosphate <=> D-Glyceraldehyde 3-phosphate. 2-Deoxy-D-ribose 5-phosphate <=> D-Glyceraldehyde 3-phosphate + Acetaldehyde (R01066, EC 4.1.2.4). Catalysed by deoxyribose-phosphate aldolase: AUO94_09695.
* Deoxyribose <=> 2-Deoxy-D-ribose 5-phosphate. 2-Deoxy-D-ribose 5-phosphate + ADP <=> Deoxyribose + ATP (R02750, EC 2.7.1.15). Catalysed by ribokinase: AUO94_02730.

This pathway is Pentose phosphate pathway - Planococcus kocurii.
KEGG pathway pku00030
Class: Metabolism > Carbohydrate metabolism

The pentose phosphate pathway is a process of glucose turnover that produces NADPH as reducing equivalents and pentoses as essential parts of nucleotides. There are two different phases in the pathway. One is irreversible oxidative phase in which glucose-6P is converted to ribulose-5P by oxidative decarboxylation, and NADPH is generated. The other is reversible non-oxidative phase in which phosphorylated sugars are interconverted to generate xylulose-5P, ribulose-5P, and ribose-5P. Phosphoribosyl pyrophosphate (PRPP) formed from ribose-5P is an activated compound used in the biosynthesis of histidine and purine/pyrimidine nucleotides. This pathway map also shows the Entner-Doudoroff pathway where 6-P-gluconate is dehydrated and then cleaved into pyruvate and glyceraldehyde-3P.

## Modules complete in this genome
* PRPP biosynthesis, ribose-5P => PRPP (M00005)
* Pentose phosphate pathway, non-oxidative phase, fructose-6P => ribose-5P (M00007)
